Organism: Flintibacter KGMB00164, genome GCF_008727735.1 (Clostridia); 6 of 7 orthologous groups of one pathway present.

- PncA, Ureidoacrylate amidohydrolase (COG1335; EC 3.5.1.110): F3I61_RS01650 (WP_151075269.1, 240 aa)
  (1) (Z)-3-ureidoacrylate + H2O + H(+) = (Z)-3-aminoacrylate + NH4(+) + CO2. (2) (Z)-2-methylureidoacrylate + H2O + H(+) = (Z)-2-methylaminoacrylate + NH4(+) + CO2
- RidA, Enamine deaminase RidA (COG0251; EC 3.5.99.10): F3I61_RS13050 (WP_008982602.1, 125 aa)
  (1) 2-iminobutanoate + H2O = 2-oxobutanoate + NH4(+). (2) 2-iminopropanoate + H2O = pyruvate + NH4(+)
- NfnB, Malonic semialdehyde reductase (COG0778; EC 1.1.1.298): F3I61_RS06745 (WP_151075774.1, 180 aa)
  3-hydroxypropanoate + NADP(+) = 3-oxopropanoate + NADPH + H(+)
- YdfG, 3-hydroxy acid dehydrogenase (COG4221; 1.1.1.298;EC 1.1.1.381): F3I61_RS04585 (WP_151075536.1, 239 aa)
  3-hydroxypropanoate + NADP(+) = 3-oxopropanoate + NADPH + H(+); L-allo-threonine + NADP(+) = aminoacetone + CO2 + NADPH
- RutF, NADH-flavin reductase (COG1853; EC 1.5.1.42): F3I61_RS05430 (WP_008980375.1, 186 aa), F3I61_RS08255 (WP_151075976.1, 165 aa)
  FMNH2 + NAD(+) = FMN + NADH + 2 H(+)
- UraA, Xanthine/uracil permease (COG2233): F3I61_RS07015 (WP_151075814.1, 465 aa), F3I61_RS10655 (WP_008981640.1, 454 aa)
Not found in this genome: SsuD (COG2141)

Pathway or system: Pyrimidine degradation.
